Organism: Spirodela polyrhiza. PlantSEED functional roles with their genes and reactions; genes were assigned by protein similarity to curated Arabidopsis enzymes.

Catalase (EC 1.11.1.6)
  genes: Spipo11G0046100, Spipo17G0032400
  2 H2O2 => 2 H2O + O2

PlantSEED subsystem: Detoxification.
Class: Other
MetaCyc pathways covered: superoxide radicals degradation